EMBL GEMs Shewanella baltica OS678: Murein Biosynthesis
Organism: Shewanella baltica OS678
13 reactions and 10 genes.
The model file names no subsystems; reactions are grouped by the subsystem or pathway that their identifiers have in BiGG, VMH, KEGG or MetaCyc, so a group may be only a fragment of its pathway.

reaction | equation | compartment | EC | gene rule | PMID
N-Acetylneuraminate pyruvate-lyase | N-Acetyl-D-mannosamine + H2O + Phosphoenolpyruvate → N-Acetylneuraminate + Phosphate | cytosol | 2.5.1.56 | neuB [WP_006085659_1] | -
Murein D,D-carboxypeptidase (murein5p3p) (periplasm) | H2O + Two linked disacharide pentapeptide and tripeptide murein units (uncrosslinked, middle of chain) → D-Alanine + Two linked disacharide tetrapeptide and tripeptide murein units (uncrosslinked, middle of chain) | periplasm | 3.4.16.4 | SBAL678_RS40905 [WP_012089944_1] or dacB [WP_012197213_1] | -
Murein polymerizing transglycosylase | 2 Undecaprenyl-diphospho-N-acetylmuramoyl-(N-acetylglucosamine)-L-ala-D-glu-meso-2,6-diaminopimeloyl-D-ala-D-ala [cytosol] → 2 H+ [cytosol] + 2 Undecaprenyl diphosphate [cytosol] + Two linked disacharide pentapeptide murein units (uncrosslinked, middle of chain) [periplasm] | several | - | pbpC [WP_006084830_1] or SBAL678_RS44700 [WP_014358115_1] or WP_086012306.1 or (pbpC [WP_006084830_1] and murJ [WP_012196768_1]) or (murJ [WP_012196768_1] and SBAL678_RS44700 [WP_014358115_1]) or (murJ [WP_012196768_1] and WP_086012306.1) | -
Murein crosslinking transpeptidase 1A:(A2pm->D-ala) (periplasm) | Two linked disacharide pentapeptide murein units (uncrosslinked, middle of chain) → D-Alanine + Two disacharide linked murein units, pentapeptide crosslinked tetrapeptide (A2pm->D-ala) (middle of chain) | periplasm | - | SBAL678_RS25450 [WP_006079888_1] or mrdA [WP_006082753_1] or SBAL678_RS44700 [WP_014358115_1] or WP_086012306.1 | -
Murein D,D-carboxypeptidase (murein5px4p) (periplasm) | H2O + Two disacharide linked murein units, pentapeptide crosslinked tetrapeptide (A2pm->D-ala) (middle of chain) → D-Alanine + Two disacharide linked murein units, tetrapeptide corsslinked tetrapeptide (A2pm->D-ala) (middle of chain) | periplasm | 3.4.16.4 | SBAL678_RS40905 [WP_012089944_1] or dacB [WP_012197213_1] | -
Murein L,D-carboxypeptidase (murein5px4p) (periplasm) | H2O + Two disacharide linked murein units, pentapeptide crosslinked tetrapeptide (A2pm->D-ala) (middle of chain) → D-Alanyl-D-alanine + Two disacharide linked murein units, tripeptide crosslinked tetrapeptide (A2pm->D-ala) (middle of chain) | periplasm | 3.4.17.13 | - | -
Murein crosslinking transpeptidase 1B:(A2pm->A2pm) (periplasm) | Two linked disacharide pentapeptide murein units (uncrosslinked, middle of chain) → D-Alanyl-D-alanine + Two disacharide linked murein units, pentapeptide corsslinked tripeptide (A2pm->A2pm) (middle of chain) | periplasm | - | SBAL678_RS44700 [WP_014358115_1] or WP_086012306.1 | -
Murein L,D-carboxypeptidase (murein5px3p) (periplasm) | H2O + Two disacharide linked murein units, pentapeptide corsslinked tripeptide (A2pm->A2pm) (middle of chain) → D-Alanyl-D-alanine + Two disacharide linked murein units, tripeptide crosslinked tripeptide (A2pm->A2pm) (middle of chain) | periplasm | 3.4.17.13 | - | -
Murein D,D-carboxypeptidase (murein5p5p) (periplasm) | H2O + Two linked disacharide pentapeptide murein units (uncrosslinked, middle of chain) → D-Alanine + Two linked disacharide pentapeptide and tetrapeptide murein units (uncrosslinked, middle of chain) | periplasm | 3.4.16.4 | SBAL678_RS40905 [WP_012089944_1] or dacB [WP_012197213_1] | -
Murein D,D-carboxypeptidase (murein5p4p) (periplasm) | H2O + Two linked disacharide pentapeptide and tetrapeptide murein units (uncrosslinked, middle of chain) → D-Alanine + Two linked disacharide tetrapeptide murein units (uncrosslinked, middle of chain) | periplasm | 3.4.16.4 | SBAL678_RS40905 [WP_012089944_1] or dacB [WP_012197213_1] | -
Murein polymerizing transglycosylase 2 (three linked units) | Undecaprenyl-diphospho-N-acetylmuramoyl-(N-acetylglucosamine)-L-ala-D-glu-meso-2,6-diaminopimeloyl-D-ala-D-ala [cytosol] + Two linked disacharide pentapeptide murein units (uncrosslinked, middle of chain) [periplasm] → H+ [cytosol] + Undecaprenyl diphosphate [cytosol] + Three linked disacharide pentapeptide murein units (uncrosslinked, middle of chain) [periplasm] | several | - | mtgA [WP_006082890_1] or pbpC [WP_006084830_1] or SBAL678_RS44700 [WP_014358115_1] or WP_086012306.1 or (pbpC [WP_006084830_1] and murJ [WP_012196768_1]) or (murJ [WP_012196768_1] and SBAL678_RS44700 [WP_014358115_1]) or (murJ [WP_012196768_1] and WP_086012306.1) | -
Murein crosslinking transpeptidase 1A:(A2pm->D-ala) (periplasm) | Three linked disacharide pentapeptide murein units (uncrosslinked, middle of chain) → 2 D-Alanine + Three disacharide linked murein units (pentapeptide crosslinked tetrapeptide (A2pm->D-ala) tetrapeptide corsslinked tetrapeptide (A2pm->D-ala)) (middle of chain) | periplasm | - | SBAL678_RS25450 [WP_006079888_1] or mrdA [WP_006082753_1] or SBAL678_RS44700 [WP_014358115_1] or WP_086012306.1 | -
Murein D,D-carboxypeptidase (murein5px4px4p) (periplasm) | H2O + Three disacharide linked murein units (pentapeptide crosslinked tetrapeptide (A2pm->D-ala) tetrapeptide corsslinked tetrapeptide (A2pm->D-ala)) (middle of chain) → D-Alanine + Three disacharide linked murein units (tetrapeptide crosslinked tetrapeptide (A2pm->D-ala) & tetrapeptide corsslinked tetrapeptide (A2pm->D-ala)) (middle of chain) | periplasm | 3.4.16.4 | SBAL678_RS40905 [WP_012089944_1] or dacB [WP_012197213_1] | -